Prostaglandin biosynthesis in Ostreococcus tauri

Class: Lipid metabolism. Proteins placed by automatic annotation (unreviewed entries).

Member: prostaglandin-E synthase (EC 5.3.99.3). Genes: OT_ostta02g03120 (A0A090MBY3)
  prostaglandin H2 = prostaglandin E2 [RHEA:12893]
  prostaglandin H2 = (12S)-hydroxy-(5Z,8E,10E)-heptadecatrienoate + malonaldehyde [RHEA:48644]
